UDP-alpha-D-glucuronate biosynthesis in Haliangium ochraceum DSM 14365

Class: Nucleotide-sugar biosynthesis. Proteins placed by automatic annotation (unreviewed entries).

Sub-pathway: UDP-alpha-D-glucuronate from UDP-alpha-D-glucose
Step 1 of 1: UDP-glucose 6-dehydrogenase (EC 1.1.1.22). Genes: Hoch_6075 (D0LL54)
  UDP-alpha-D-glucose + 2 NAD(+) + H2O = UDP-alpha-D-glucuronate + 2 NADH + 3 H(+) [RHEA:23596]
